Target: Gcsam
Organism: Mus musculus (translated from human by orthology)
Evidence: text mining, prediction, high-throughput screens or automatic expansion of pathway diagrams; not curated as such by hand
Identifier: Q6RFH4
Protein name: Germinal center-associated signaling and motility protein

Text-mined or predicted regulation:
Transcription factors without a cited paper, each regulates transcription of Gcsam: Bcl11a, Mef2c, Sp1 [ENCODE-distal]; Bclaf1, Ebf1, Jund [ENCODE-proximal]; Mef2a, Nfkb1, Rad21 [ENCODE-distal, ENCODE-proximal]; Runx1 [ARACNe-GTEx, PAZAR, DoRothEA confidence D]; Stat1, Tfap2c [PAZAR, DoRothEA confidence D]; Stat5a [ReMap, DoRothEA confidence D]